Peptidoglycan biosynthesis in Thermobaculum terrenum ATCC BAA-798

Class: Cell wall biogenesis. Proteins placed by automatic annotation (unreviewed entries).

Member: D-alanine--D-alanine ligase (EC 6.3.2.4). Genes: ddl (Tter_1603, D1CCJ4)
  2 D-alanine + ATP = D-alanyl-D-alanine + ADP + phosphate + H(+) [RHEA:11224]
Member: UDP-N-acetylmuramate dehydrogenase (EC 1.3.1.98). Genes: murB (Tter_1604, D1CCJ5)
  UDP-N-acetyl-alpha-D-muramate + NADP(+) = UDP-N-acetyl-3-O-(1-carboxyvinyl)-alpha-D-glucosamine + NADPH + H(+) [RHEA:12248]
Member: UDP-N-acetylmuramoyl-L-alanine--D-glutamate ligase (EC 6.3.2.9). Genes: murD (Tter_1608, D1CCJ9)
  UDP-N-acetyl-alpha-D-muramoyl-L-alanine + D-glutamate + ATP = UDP-N-acetyl-alpha-D-muramoyl-L-alanyl-D-glutamate + ADP + phosphate + H(+) [RHEA:16429]
Member: UDP-N-acetylglucosamine 1-carboxyvinyltransferase (EC 2.5.1.7). Genes: murA (Tter_0223, D1CDY9)
  phosphoenolpyruvate + UDP-N-acetyl-alpha-D-glucosamine = UDP-N-acetyl-3-O-(1-carboxyvinyl)-alpha-D-glucosamine + phosphate [RHEA:18681]
Member: UDP-N-acetylmuramate--L-alanine ligase (EC 6.3.2.8). Genes: murC (Tter_1605, D1CCJ6)
  UDP-N-acetyl-alpha-D-muramate + L-alanine + ATP = UDP-N-acetyl-alpha-D-muramoyl-L-alanine + ADP + phosphate + H(+) [RHEA:23372]
Member: peptidoglycan glycosyltransferase (EC 2.4.99.28). Genes: rodA (Tter_0060, D1CDH7)
  [GlcNAc-(1->4)-Mur2Ac(oyl-L-Ala-gamma-D-Glu-L-Lys-D-Ala-D-Ala)](n)-di-trans,octa-cis-undecaprenyl diphosphate + beta-D-GlcNAc-(1->4)-Mur2Ac(oyl-L-Ala-gamma-D-Glu-L-Lys-D-Ala-D-Ala)-di-trans,octa-cis-undecaprenyl diphosphate = [GlcNAc-(1->4)-Mur2Ac(oyl-L-Ala-gamma-D-Glu-L-Lys-D-Ala-D-Ala)](n+1)-di-trans,octa-cis-undecaprenyl diphosphate + di-trans,octa-cis-undecaprenyl diphosphate + H(+) [RHEA:23708]
Member: UDP-N-acetylmuramoyl-tripeptide--D-alanyl-D-alanine ligase (EC 6.3.2.10). Genes: murF (Tter_1613, D1CCK4)
  D-alanyl-D-alanine + UDP-N-acetyl-alpha-D-muramoyl-L-alanyl-gamma-D-glutamyl-meso-2,6-diaminopimelate + ATP = UDP-N-acetyl-alpha-D-muramoyl-L-alanyl-gamma-D-glutamyl-meso-2,6-diaminopimeloyl-D-alanyl-D-alanine + ADP + phosphate + H(+) [RHEA:28374]
Member: phospho-N-acetylmuramoyl-pentapeptide-transferase (EC 2.7.8.13). Genes: mraY (Tter_1612, D1CCK3)
  UDP-N-acetyl-alpha-D-muramoyl-L-alanyl-gamma-D-glutamyl-meso-2,6-diaminopimeloyl-D-alanyl-D-alanine + di-trans,octa-cis-undecaprenyl phosphate = di-trans,octa-cis-undecaprenyl diphospho-N-acetyl-alpha-D-muramoyl-L-alanyl-D-glutamyl-meso-2,6-diaminopimeloyl-D-alanyl-D-alanine + UMP [RHEA:28386]
Member: undecaprenyldiphospho-muramoylpentapeptide beta-N-acetylglucosaminyltransferase (EC 2.4.1.227). Genes: murG (Tter_1347, D1CBT9)
  di-trans,octa-cis-undecaprenyl diphospho-N-acetyl-alpha-D-muramoyl-L-alanyl-D-glutamyl-meso-2,6-diaminopimeloyl-D-alanyl-D-alanine + UDP-N-acetyl-alpha-D-glucosamine = di-trans,octa-cis-undecaprenyl diphospho-[N-acetyl-alpha-D-glucosaminyl-(1->4)]-N-acetyl-alpha-D-muramoyl-L-alanyl-D-glutamyl-meso-2,6-diaminopimeloyl-D-alanyl-D-alanine + UDP + H(+) [RHEA:31227]
Member: lipid II isoglutaminyl synthase (glutamine-hydrolyzing) (EC 6.3.5.13); glutaminase (EC 3.5.1.2). Genes: gatD (Tter_1626, D1CCL7)
  beta-D-GlcNAc-(1->4)-Mur2Ac(oyl-L-Ala-gamma-D-Glu-L-Lys-D-Ala-D-Ala)-di-trans,octa-cis-undecaprenyl diphosphate + L-glutamine + ATP + H2O = beta-D-GlcNAc-(1->4)-Mur2Ac(oyl-L-Ala-D-isoglutaminyl-L-Lys-D-Ala-D-Ala)-di-trans,octa-cis-undecaprenyl diphosphate + L-glutamate + ADP + phosphate + H(+) [RHEA:57928]
  L-glutamine + H2O = L-glutamate + NH4(+) [RHEA:15889]
Member: lipid II isoglutaminyl synthase (glutamine-hydrolyzing) (EC 6.3.5.13). Genes: murT (Tter_1627, D1CCL8)
  beta-D-GlcNAc-(1->4)-Mur2Ac(oyl-L-Ala-gamma-D-Glu-L-Lys-D-Ala-D-Ala)-di-trans,octa-cis-undecaprenyl diphosphate + L-glutamine + ATP + H2O = beta-D-GlcNAc-(1->4)-Mur2Ac(oyl-L-Ala-D-isoglutaminyl-L-Lys-D-Ala-D-Ala)-di-trans,octa-cis-undecaprenyl diphosphate + L-glutamate + ADP + phosphate + H(+) [RHEA:57928]
  beta-D-GlcNAc-(1->4)-Mur2Ac(oyl-L-Ala-gamma-D-Glu-L-Lys-D-Ala-D-Ala)-di-trans,octa-cis-undecaprenyl diphosphate + ATP = beta-D-GlcNAc-(1->4)-Mur2Ac(oyl-L-Ala-gamma-D-O-P-Glu-L-Lys-D-Ala-D-Ala)-di-trans,octa-cis-undecaprenyl diphosphate + ADP [RHEA:59488]
  beta-D-GlcNAc-(1->4)-Mur2Ac(oyl-L-Ala-gamma-D-O-P-Glu-L-Lys-D-Ala-D-Ala)-di-trans,octa-cis-undecaprenyl diphosphate + NH4(+) = beta-D-GlcNAc-(1->4)-Mur2Ac(oyl-L-Ala-D-isoglutaminyl-L-Lys-D-Ala-D-Ala)-di-trans,octa-cis-undecaprenyl diphosphate + phosphate + H(+) [RHEA:57932]
Other members. Genes: Tter_1207 (D1CBF0), murJ (Tter_1610, D1CCK1), Tter_0042 (D1CDF9), murJ (Tter_0707, D1CFB8), murE (Tter_0951, D1CG12)
